Molybdopterin biosynthesis in Chrysolophus pictus

Class: Cofactor biosynthesis. Proteins placed by automatic annotation (unreviewed entries).

Member: molybdopterin synthase (EC 2.8.1.12). Genes: MOCS2 (A0A8C3LHY8)
  2 [molybdopterin-synthase sulfur-carrier protein]-C-terminal-Gly-aminoethanethioate + cyclic pyranopterin phosphate + H2O = molybdopterin + 2 [molybdopterin-synthase sulfur-carrier protein]-C-terminal Gly-Gly + 2 H(+) [RHEA:26333]
Member: molybdopterin molybdotransferase (EC 2.10.1.1); molybdopterin adenylyltransferase (EC 2.7.7.75). Genes: ENSCPIG00010009306.1 (A0A8C3LKX4)
  adenylyl-molybdopterin + molybdate = Mo-molybdopterin + AMP + H(+) [RHEA:35047]
  molybdopterin + ATP + H(+) = adenylyl-molybdopterin + diphosphate [RHEA:31331]
Member: cyclic pyranopterin monophosphate synthase (EC 4.6.1.17); GTP 3',8-cyclase (EC 4.1.99.22). Genes: ENSCPIG00010009951.1 (A0A8C3LN48)
  (8S)-3',8-cyclo-7,8-dihydroguanosine 5'-triphosphate = cyclic pyranopterin phosphate + diphosphate [RHEA:49580]
  GTP + AH2 + S-adenosyl-L-methionine = (8S)-3',8-cyclo-7,8-dihydroguanosine 5'-triphosphate + 5'-deoxyadenosine + L-methionine + A + H(+) [RHEA:49576]
